Organism: Cucumis sativus
Source: MapMan bin assignment (MapMan store resource 536)

Genes assigned to this bin (2):
- csav3_7g001800
- csav3_3g000340

MapMan bin: Protein homeostasis > ubiquitin-proteasome system > membrane-associated protein degradation > ER-associated protein degradation (ERAD) > delivery to proteasome > ubiquitin-proteasome shuttle factor (DSK2)
Identifier: 19.2.4.2.4.3
Parent bin: Protein homeostasis > ubiquitin-proteasome system > membrane-associated protein degradation > ER-associated protein degradation (ERAD) > delivery to proteasome
